Target: ENOX1
Organism: Homo sapiens
Evidence: text mining, prediction, high-throughput screens or automatic expansion of pathway diagrams; not curated as such by hand
Identifier: Q8TC92
Protein name: Ecto-NOX disulfide-thiol exchanger 1

Text-mined or predicted regulation:
1. Transcription factors without a cited paper, each regulates transcription of ENOX1: CEBPA, CTCF, E2F1, E2F4, ESR1, FOXA1, GATA2, MITF, PRDM14, SOX2, SPI1, STAT1, TAL1, TFAP2C [PAZAR, DoRothEA confidence D]; EOMES, MYOD1, SOX11 [ReMap, DoRothEA confidence D]; FOS [HOCOMOCO, PAZAR, DoRothEA confidence C]; GATA3 [JASPAR, PAZAR, DoRothEA confidence C]